Lipoprotein biosynthesis (N-acyl transfer) in Chryseobacterium geocarposphaerae

Class: Protein modification. Proteins placed by automatic annotation (unreviewed entries).

Member: apolipoprotein N-acyltransferase (EC 2.3.1.269). Genes: lnt (CLV73_1982, A0A2M9CAW6)
  N-terminal S-1,2-diacyl-sn-glyceryl-L-cysteinyl-[lipoprotein] + a glycerophospholipid = N-acyl-S-1,2-diacyl-sn-glyceryl-L-cysteinyl-[lipoprotein] + a 2-acyl-sn-glycero-3-phospholipid + H(+) [RHEA:48228]
